1-deoxy-D-xylulose 5-phosphate biosynthesis in Micromonospora sagamiensis

Class: Metabolic intermediate biosynthesis. Proteins placed by automatic annotation (unreviewed entries).

Sub-pathway: 1-deoxy-D-xylulose 5-phosphate from D-glyceraldehyde 3-phosphate and pyruvate
Step 1 of 1: 1-deoxy-D-xylulose-5-phosphate synthase (EC 2.2.1.7). Genes: dxs (JD81_04099, A0A562WM10)
  D-glyceraldehyde 3-phosphate + pyruvate + H(+) = 1-deoxy-D-xylulose 5-phosphate + CO2 [RHEA:12605]
